One subsystem of EMBL GEMs Methylacidiphilum infernorum V4, a genome-scale metabolic model of Methylacidiphilum infernorum V4: 53 reactions and 2 genes.
The model file names no subsystems; reactions are grouped by the subsystem or pathway that their identifiers have in BiGG, VMH, KEGG or MetaCyc, so a group may be only a fragment of its pathway.

1. Acetate transport via diffusion (extracellular to periplasm)
   Acetate [extracellular space] <=> Acetate [periplasm]
   Genes: WP_012463163.1

2. D-alanyl-D-alanine (DalaDala) transport via diffusion (extracellular to periplasm)
   D-Alanyl-D-alanine [extracellular space] <=> D-Alanyl-D-alanine [periplasm]

3. GlcNAc-anhMurNAc transport via diffusion (extracellular to periplasm)
   N-Acetyl-D-glucosamine(anhydrous)N-Acetylmuramic acid [extracellular space] <=> N-Acetyl-D-glucosamine(anhydrous)N-Acetylmuramic acid [periplasm]

4. Butyrate transport via diffusion (extracellular to periplasm)
   Butyrate (n-C4:0) [extracellular space] <=> Butyrate (n-C4:0) [periplasm]
   Genes: WP_012463163.1

5. Calcium (Ca+2) transport via diffusion (extracellular to periplasm), EC 3.6.3.8
   Calcium [extracellular space] <=> Calcium [periplasm]
   Genes: WP_012463163.1

6. Cadmium (Cd+2) transport via diffusion (extracellular to periplasm)
   Cadmium [extracellular space] <=> Cadmium [periplasm]
   Genes: WP_012463163.1

7. Chloride (Cl-1) transport via diffusion (extracellular to periplasm)
   Chloride [extracellular space] <=> Chloride [periplasm]
   Genes: WP_012463163.1

8. CO2 transport via diffusion (extracellular to periplasm)
   CO2 [extracellular space] <=> CO2 [periplasm]
   Genes: WP_012463163.1

9. Cobalt (Co+2) transport via diffusion (extracellular to periplasm)
   Co2+ [extracellular space] <=> Co2+ [periplasm]
   Genes: WP_012463163.1

10. Copper (Cu+2) transport via diffusion (extracellular to periplasm)
   Cu2+ [extracellular space] <=> Cu2+ [periplasm]
   Genes: WP_012463163.1

11. Copper (Cu+1) transport via diffusion (extracellular to periplasm)
   Cu+ [extracellular space] <=> Cu+ [periplasm]
   Genes: WP_012463163.1

12. D-Alanine transport via diffusion (extracellular to periplasm)
   D-Alanine [extracellular space] <=> D-Alanine [periplasm]

13. Ethanol transport via diffusion (extracellular to periplasm)
   Ethanol [extracellular space] <=> Ethanol [periplasm]
   Genes: WP_012463163.1

14. Iron (II) transport via diffusion (extracellular to periplasm)
   Fe2+ [extracellular space] <=> Fe2+ [periplasm]
   Genes: WP_012463163.1

15. Iron (III) transport via diffusion (extracellular to periplasm)
   Fe3+ [extracellular space] <=> Fe3+ [periplasm]
   Genes: WP_012463163.1

16. Formate transport via diffusion (extracellular to periplasm)
   Formate [extracellular space] <=> Formate [periplasm]
   Genes: WP_012463163.1

17. D-glucose 1-phosphate transport via diffusion
   D-Glucose 1-phosphate [extracellular space] <=> D-Glucose 1-phosphate [periplasm]

18. Glycero-3-phosphoethanolamine transport via diffusion (extracellular to periplasm)
   Sn-Glycero-3-phosphoethanolamine [extracellular space] <=> Sn-Glycero-3-phosphoethanolamine [periplasm]

19. Glycerophoglycerol transport via diffusion (extracellular to periplasm)
   Glycerophosphoglycerol [extracellular space] <=> Glycerophosphoglycerol [periplasm]

20. D-galactose 1-phosphate transport via diffusion (extracellular to periplasm)
   Alpha-D-Galactose 1-phosphate [extracellular space] <=> Alpha-D-Galactose 1-phosphate [periplasm]

21. D-glucuronat transport via diffusion (extracellular to periplasm)
   D-Glucuronate [extracellular space] <=> D-Glucuronate [periplasm]
   Genes: WP_012463163.1

22. Glycerol transport via diffusion (extracellular to periplasm)
   Glycerol [extracellular space] <=> Glycerol [periplasm]
   Genes: WP_012463163.1

23. H2O transport via diffusion (extracellular to periplasm)
   H2O [extracellular space] <=> H2O [periplasm]
   Genes: WP_012463163.1 or WP_012464787.1 (can also be spontaneous)

24. H2s transport via diffusion (extracellular to periplasm)
   Hydrogen sulfide [extracellular space] <=> Hydrogen sulfide [periplasm]

25. Hydrogen transport via diffusion (extracellular to periplasm)
   H2 [extracellular space] <=> H2 [periplasm]
   Genes: WP_012463163.1

26. Proton transport via diffusion (extracellular to periplasm)
   H+ [extracellular space] <=> H+ [periplasm]
   Genes: WP_012463163.1

27. Hexanoate transport via diffusion (extracellular to periplasm)
   Hexanoate (n-C6:0) [extracellular space] <=> Hexanoate (n-C6:0) [periplasm]

28. Hypoxanthine transport via diffusion (extracellular to periplasm)
   Hypoxanthine [extracellular space] <=> Hypoxanthine [periplasm]
   Genes: WP_012463163.1

29. L-isoleucine transport via diffusion (extracellular to periplasm)
   L-Isoleucine [extracellular space] <=> L-Isoleucine [periplasm]
   Genes: WP_012463163.1

30. Potassium transport via diffusion (extracellular to periplasm)
   Potassium [extracellular space] <=> Potassium [periplasm]
   Genes: WP_012463163.1

31. Lactose transport via diffusion (extracellular to periplasm)
   Lactose [extracellular space] <=> Lactose [periplasm]

32. L-leucine transport via diffusion (extracellular to periplasm)
   L-Leucine [extracellular space] <=> L-Leucine [periplasm]
   Genes: WP_012463163.1

33. L-lysine transport via diffusion (extracellular to periplasm)
   L-Lysine [extracellular space] <=> L-Lysine [periplasm]
   Genes: WP_012463163.1

34. Methanol transport via diffusion (extracellular to periplasm)
   Methanol [extracellular space] <=> Methanol [periplasm]
   Genes: WP_012463163.1

35. Magnesium (Mg+2) transport via diffusion (extracellular to periplasm)
   Magnesium [extracellular space] <=> Magnesium [periplasm]
   Genes: WP_012463163.1

36. Manganese (Mn+2) transport via diffusion (extracellular to periplasm)
   Mn2+ [extracellular space] <=> Mn2+ [periplasm]
   Genes: WP_012463163.1

37. Molybdate transport via diffusion (extracellular to periplasm)
   Molybdate [extracellular space] <=> Molybdate [periplasm]
   Genes: WP_012463163.1

38. Sodium transport via diffusion (extracellular to periplasm)
   Sodium [extracellular space] <=> Sodium [periplasm]
   Genes: WP_012463163.1

39. Ammonia transport via diffusion (extracellular to periplasm)
   Ammonium [extracellular space] <=> Ammonium [periplasm]
   Genes: WP_012463163.1 (can also be spontaneous)

40. Nickel transport via diffusion (extracellular to periplasm)
   Nickel [extracellular space] <=> Nickel [periplasm]
   Genes: WP_012463163.1

41. Nitrite transport via diffusion (extracellular to periplasm)
   Nitrite [extracellular space] <=> Nitrite [periplasm]
   Genes: WP_012463163.1

42. Nitrate transport via diffusion (extracellular to periplasm)
   Nitrate [extracellular space] <=> Nitrate [periplasm]
   Genes: WP_012463163.1

43. Phosphate transport via diffusion (extracellular to periplasm)
   Phosphate [extracellular space] <=> Phosphate [periplasm]
   Genes: WP_012463163.1

44. Propionate transport via diffusion
   Propionate (n-C3:0) [extracellular space] <=> Propionate (n-C3:0) [periplasm]
   Genes: WP_012463163.1

45. L-proline transport via diffusion (extracellular to periplasm)
   L-Proline [extracellular space] <=> L-Proline [periplasm]

46. Pyridoxamine transport via diffusion (extracellular)
   Pyridoxamine [extracellular space] <=> Pyridoxamine [periplasm]

47. Sulfite transport via diffusion (extracellular to periplasm)
   Sulfite [extracellular space] <=> Sulfite [periplasm]
   Genes: WP_012463163.1

48. Sulfate transport via diffusion (extracellular to periplasm)
   Sulfate [extracellular space] <=> Sulfate [periplasm]
   Genes: WP_012463163.1

49. D-tartrate transport via diffusion (extracellular to periplasm)
   D-tartrate [extracellular space] <=> D-tartrate [periplasm]

50. Taurine transport via diffusion (extracellular to periplasm)
   Taurine [extracellular space] <=> Taurine [periplasm]
   Genes: WP_012463163.1

51. Thiosulfate transport via diffusion (extracellular to periplasm)
   Thiosulfate [extracellular space] <=> Thiosulfate [periplasm]
   Genes: WP_012463163.1

52. L-valine transport via diffusion (extracellular to periplasm)
   L-Valine [extracellular space] <=> L-Valine [periplasm]
   Genes: WP_012463163.1

53. Zinc (Zn+2) transport via diffusion (extracellular to periplasm)
   Zinc [extracellular space] <=> Zinc [periplasm]
   Genes: WP_012463163.1

Subsystem: Transport, Outer Membrane Porin